IAA biosynthesis II

Organism: Avena sativa
Source: Plant Reactome R-ASA-1119580; GO: indoleacetic acid conjugate metabolic process (GO:0033473)

Inferred computationally, by protein orthology, from the curated rice pathway; names of forms and residue numbers follow that pathway's proteins.

Part of: Hormone signaling, transport, and metabolism

Steps (the source gives no order):

Step 1. indole-3-acetyl-ala+H2O->indole-3-acetate+L-alanine
Inputs: indole-3-acetyl-ala + H2O
Outputs: IAA + L-Ala
Compartment: cytosol
Catalysed by: IAA-amino acid hydrolase, hydrolase activity, acting on carbon-nitrogen (but not peptide) bonds, in linear amides (EC 3.5.1)
Where:
  indole-3-acetyl-ala = N-(indole-3-acetyl)-L-alanine
  IAA = indole-3-acetic acid
  L-Ala = L-alanine zwitterion
  IAA-amino acid hydrolase = any of Homologues of IAA-amino acid hydrolase ILR1-like 1, Homologues of IAA-amino acid hydrolase ILR1-like 3, Homologues of IAA-amino acid hydrolase ILR1-like 5, Homologues of IAA-amino acid hydrolase ILR1-like 6, Homologues of IAA-amino acid hydrolase ILR1-like 7
  Homologues of IAA-amino acid hydrolase ILR1-like 1 = any of AVESA.00001b.r3.4Ag0003739, AVESA.00001b.r3.4Ag0003740, AVESA.00001b.r3.4Dg0003831, AVESA.00001b.r3.4Dg0003833, AVESA.00001b.r3.3Dg0000802, AVESA.00001b.r3.4Ag0003738, AVESA.00001b.r3.4Dg0003832, AVESA.00001b.r3.3Ag0001224, AVESA.00001b.r3.4Dg0003261, AVESA.00001b.r3.4Dg0003262
  Homologues of IAA-amino acid hydrolase ILR1-like 3 = any of AVESA.00001b.r3.6Ag0002642, AVESA.00001b.r3.4Dg0002417, AVESA.00001b.r3.2Cg0000116
  Homologues of IAA-amino acid hydrolase ILR1-like 5 = any of AVESA.00001b.r3.2Dg0001537, AVESA.00001b.r3.2Ag0001612, AVESA.00001b.r3.2Cg0002329, AVESA.00001b.r3.2Dg0001536
  Homologues of IAA-amino acid hydrolase ILR1-like 6 = any of AVESA.00001b.r3.6Cg0000401, AVESA.00001b.r3.7Dg0002396, AVESA.00001b.r3.2Ag0002783
  Homologues of IAA-amino acid hydrolase ILR1-like 7 = any of AVESA.00001b.r3.7Cg0000514, AVESA.00001b.r3.4Dg0002131, AVESA.00001b.r3.4Ag0001778

Step 2. indole-3-acetyl-leu+H2O->indole-3-acetate+L-leucine
Inputs: indole-3-acetyl-leu + H2O
Outputs: L-Leu + IAA
Compartment: cytosol
Where:
  indole-3-acetyl-leu = N-(indole-3-acetyl)-L-leucine
  L-Leu = L-leucine zwitterion

Members (23): AVESA.00001b.r3.2Ag0001612, AVESA.00001b.r3.2Ag0002783, AVESA.00001b.r3.2Cg0000116, AVESA.00001b.r3.2Cg0002329, AVESA.00001b.r3.2Dg0001536, AVESA.00001b.r3.2Dg0001537, AVESA.00001b.r3.3Ag0001224, AVESA.00001b.r3.3Dg0000802, AVESA.00001b.r3.4Ag0001778, AVESA.00001b.r3.4Ag0003738, AVESA.00001b.r3.4Ag0003739, AVESA.00001b.r3.4Ag0003740, AVESA.00001b.r3.4Dg0002131, AVESA.00001b.r3.4Dg0002417, AVESA.00001b.r3.4Dg0003261, AVESA.00001b.r3.4Dg0003262, AVESA.00001b.r3.4Dg0003831, AVESA.00001b.r3.4Dg0003832, AVESA.00001b.r3.4Dg0003833, AVESA.00001b.r3.6Ag0002642, AVESA.00001b.r3.6Cg0000401, AVESA.00001b.r3.7Cg0000514, AVESA.00001b.r3.7Dg0002396